MapMan bin: Lipid metabolism > lipid degradation > phospholipase activities > phospholipase A2 activities > phospholipase A2 (pPLA2-III)
Species: Aquilegia oxysepala
Database: MapMan bin assignment (PLAZA 5.0)
Identifier: 5.7.2.2.4
Parent bin: Lipid metabolism > lipid degradation > phospholipase activities > phospholipase A2 activities

Genes assigned to this bin (5):
Aqoxy1G01247, Aqoxy4G00200, Aqoxy4G00202, Aqoxy4G00203, Aqoxy5G00498
